A KEGG organism pathway
Organism: Aminithiophilus ramosus (Prokaryotes > Bacteria > Synergistota > Aminithiophilus)
Genes are placed on KEGG's reference pathway by orthology. The organism may not use every step.

Reactions:
L-Tyrosine <=> 3-(4-Hydroxyphenyl)pyruvate. L-Tyrosine + 2-Oxoglutarate <=> 3-(4-Hydroxyphenyl)pyruvate + L-Glutamate (R00734, EC 2.6.1.1, 2.6.1.9). Catalysed by aspartate aminotransferase: KAR29_11830; histidinol-phosphate aminotransferase: hisC (KAR29_13770), KAR29_02915, hisC (KAR29_07005).
L-Tyrosine <=> Phenol. L-Tyrosine + H2O <=> Phenol + Pyruvate + Ammonia (R00728, EC 4.1.99.2). Catalysed by tyrosine phenol-lyase: KAR29_11770.
3,4-Dihydroxyphenylethyleneglycol <=> 3,4-Dihydroxymandelaldehyde. 3,4-Dihydroxyphenylethyleneglycol + NAD+ <=> 3,4-Dihydroxymandelaldehyde + NADH + H+ (R04880, EC 1.1.1.1). Catalysed by alcohol dehydrogenase: KAR29_12090.

Name of this pathway: Tyrosine metabolism - Aminithiophilus ramosus
KEGG pathway aram00350
Class: Metabolism > Amino acid metabolism
